Pathway: Histidine metabolism - Pyramidobacter piscolens
KEGG pathway ppio00340
Organism: Pyramidobacter piscolens (Prokaryotes > Bacteria > Synergistota > Pyramidobacter)
The steps and any description are KEGG's general ones. This genome's genes are matched to them by orthology.
Class: Metabolism > Amino acid metabolism

Histidine biosynthesis, PRPP => histidine (module M00026, complete in this genome)
1. 5-Phospho-alpha-D-ribose 1-diphosphate <=> 1-(5-Phospho-D-ribosyl)-ATP. 1-(5-Phospho-D-ribosyl)-ATP + Diphosphate <=> ATP + 5-Phospho-alpha-D-ribose 1-diphosphate (R01071, EC 2.4.2.17). Catalysed by ATP phosphoribosyltransferase: hisG (CE91St28_05270); ATP phosphoribosyltransferase regulatory subunit: CE91St28_05280.
2. 1-(5-Phospho-D-ribosyl)-ATP => Phosphoribosyl-AMP. 1-(5-Phospho-D-ribosyl)-ATP + H2O <=> Phosphoribosyl-AMP + Diphosphate (R04035, EC 3.6.1.31). Catalysed by phosphoribosyl-AMP cyclohydrolase / phosphoribosyl-ATP pyrophosphohydrolase: hisI (CE91St28_05200).
3. Phosphoribosyl-AMP => 5-(5-Phospho-D-ribosylaminoformimino)-1-(5-phosphoribosyl)-imidazole-4-carboxamide. Phosphoribosyl-AMP + H2O <=> 5-(5-Phospho-D-ribosylaminoformimino)-1-(5-phosphoribosyl)-imidazole-4-carboxamide (R04037, EC 3.5.4.19). Catalysed by phosphoribosyl-AMP cyclohydrolase / phosphoribosyl-ATP pyrophosphohydrolase: hisI.
4. 5-(5-Phospho-D-ribosylaminoformimino)-1-(5-phosphoribosyl)-imidazole-4-carboxamide <=> N-(5'-Phospho-D-1'-ribulosylformimino)-5-amino-1-(5''-phospho-D-ribosyl)-4-imidazolecarboxamide (R04640, EC 5.3.1.16). Catalysed by phosphoribosylformimino-5-aminoimidazole carboxamide ribotide isomerase: hisA (CE91St28_05220).
5. N-(5'-Phospho-D-1'-ribulosylformimino)-5-amino-1-(5''-phospho-D-ribosyl)-4-imidazolecarboxamide => D-erythro-1-(Imidazol-4-yl)glycerol 3-phosphate. N-(5'-Phospho-D-1'-ribulosylformimino)-5-amino-1-(5''-phospho-D-ribosyl)-4-imidazolecarboxamide + L-Glutamine <=> D-erythro-1-(Imidazol-4-yl)glycerol 3-phosphate + 1-(5'-Phosphoribosyl)-5-amino-4-imidazolecarboxamide + L-Glutamate (R04558, EC 4.3.2.10). Catalysed by imidazole glycerol-phosphate synthase subunit HisF: hisF (CE91St28_05210); imidazole glycerol-phosphate synthase subunit HisH: hisH (CE91St28_05230).
6. D-erythro-1-(Imidazol-4-yl)glycerol 3-phosphate => 3-(Imidazol-4-yl)-2-oxopropyl phosphate. D-erythro-1-(Imidazol-4-yl)glycerol 3-phosphate <=> 3-(Imidazol-4-yl)-2-oxopropyl phosphate + H2O (R03457, EC 4.2.1.19). Catalysed by imidazoleglycerol-phosphate dehydratase: hisB (CE91St28_05240).
7. 3-(Imidazol-4-yl)-2-oxopropyl phosphate <=> L-Histidinol phosphate. L-Histidinol phosphate + 2-Oxoglutarate <=> 3-(Imidazol-4-yl)-2-oxopropyl phosphate + L-Glutamate (R03243, EC 2.6.1.9). Catalysed by histidinol-phosphate aminotransferase: hisC (CE91St28_05250).
8. L-Histidinol phosphate => L-Histidinol. L-Histidinol phosphate + H2O <=> L-Histidinol + Orthophosphate (R03013, EC 3.1.3.15). Catalysed by histidinol-phosphatase (PHP family): hisK (CE91St28_05190), CE91St28_20590.
9. L-Histidinol => L-Histidinal. L-Histidinol + NAD+ <=> L-Histidinal + NADH + H+ (R03012, EC 1.1.1.23). Catalysed by histidinol dehydrogenase: hisD (CE91St28_05260).
10. L-Histidinal => L-Histidine. L-Histidinal + H2O + NAD+ <=> L-Histidine + NADH + H+ (R01163, EC 1.1.1.23). Catalysed by histidinol dehydrogenase: hisD.

Histidine degradation, histidine => N-formiminoglutamate => glutamate (module M00045, complete in this genome)
1. L-Histidine => Urocanate. L-Histidine <=> Urocanate + Ammonia (R01168, EC 4.3.1.3). Catalysed by histidine ammonia-lyase: hutH (CE91St28_11320).
2. Urocanate => 4-Imidazolone-5-propanoate. 4-Imidazolone-5-propanoate <=> Urocanate + H2O (R02914, EC 4.2.1.49). Catalysed by urocanate hydratase: hutU (CE91St28_11330).
3. 4-Imidazolone-5-propanoate => N-Formimino-L-glutamate. 4-Imidazolone-5-propanoate + H2O <=> N-Formimino-L-glutamate (R02288, EC 3.5.2.7). Catalysed by imidazolonepropionase: hutI (CE91St28_11340).
4. N-Formimino-L-glutamate => N-Formyl-L-glutamate. Reaction R02286. No gene is listed for this step.
5. N-Formyl-L-glutamate => L-Glutamate. Reaction R00525. No gene is listed for this step.
  Alternative to steps 4-5: N-Formimino-L-glutamate <=> L-Glutamate. 5-Formiminotetrahydrofolate + L-Glutamate <=> Tetrahydrofolate + N-Formimino-L-glutamate (R02287, EC 2.1.2.5). Catalysed by glutamate formiminotransferase / 5-formyltetrahydrofolate cyclo-ligase: CE91St28_23720.

Modules complete in this genome
  Histidine biosynthesis, PRPP => histidine (M00026)
  Histidine degradation, histidine => N-formiminoglutamate => glutamate (M00045)
